Alanine, aspartate and glutamate metabolism - Thauera aminoaromatica
KEGG pathway tmz00250
Organism: Thauera aminoaromatica (Prokaryotes > Bacteria > Betaproteobacteria > Thauera)
Genes are placed on KEGG's reference pathway by orthology. The organism may not use every step.
Class: Metabolism > Amino acid metabolism

## GABA (gamma-Aminobutyrate) shunt (module M00027, partly present)
1) L-Glutamate => 4-Aminobutanoate. Reaction R00261. No gene is listed for this step.
2) 4-Aminobutanoate <=> Succinate semialdehyde. 4-Aminobutanoate + 2-Oxoglutarate <=> Succinate semialdehyde + L-Glutamate (R01648, EC 2.6.1.19). Catalysed by 4-aminobutyrate aminotransferase / (S)-3-amino-2-methylpropionate transaminase / 5-aminovalerate transaminase: Tmz1t_0429.
3) Succinate semialdehyde => Succinate. Succinate semialdehyde + NAD+ + H2O <=> Succinate + NADH + H+ (R00713, EC 1.2.1.16). Catalysed by succinate-semialdehyde dehydrogenase / glutarate-semialdehyde dehydrogenase: Tmz1t_0428, Tmz1t_0641. Alternatively: Succinate semialdehyde + NADP+ + H2O <=> Succinate + NADPH + H+ (R00714, EC 1.2.1.16, 1.2.1.79). Catalysed by succinate-semialdehyde dehydrogenase / glutarate-semialdehyde dehydrogenase: Tmz1t_0428, Tmz1t_0641.

## Further reactions
- L-Glutamate <=> Ammonia + 2-Oxoglutarate. L-Glutamate + NAD+ + H2O <=> 2-Oxoglutarate + Ammonia + NADH + H+ (R00243, EC 1.4.1.2, 1.4.1.3). Catalysed by glutamate dehydrogenase (NAD(P)+): Tmz1t_1333; glutamate dehydrogenase: Tmz1t_1660.
- L-Glutamate <=> Ammonia + 2-Oxoglutarate. L-Glutamate + NADP+ + H2O <=> 2-Oxoglutarate + Ammonia + NADPH + H+ (R00248, EC 1.4.1.13, 1.4.1.3, 1.4.1.4). Catalysed by glutamate dehydrogenase (NAD(P)+): Tmz1t_1333; glutamate dehydrogenase (NADP+): Tmz1t_0452; glutamate synthase (NADPH) large chain: Tmz1t_0842; glutamate synthase (NADPH) small chain: Tmz1t_0843.
- L-Glutamine + 2-Oxoglutarate => L-Glutamate. 2 L-Glutamate + NADP+ <=> L-Glutamine + 2-Oxoglutarate + NADPH + H+ (R00114, EC 1.4.1.13). Catalysed by glutamate synthase (NADPH) large chain: Tmz1t_0842; glutamate synthase (NADPH) small chain: Tmz1t_0843.
- L-Glutamate => L-Glutamine. ATP + L-Glutamate + Ammonia <=> ADP + Orthophosphate + L-Glutamine (R00253, EC 6.3.1.2). Catalysed by glutamine synthetase: Tmz1t_3648.
- L-Glutamine => Ammonia + L-Glutamate. L-Glutamine + H2O <=> L-Glutamate + Ammonia (R00256, EC 6.3.5.5). Catalysed by carbamoyl-phosphate synthase large subunit: Tmz1t_1732; carbamoyl-phosphate synthase small subunit: Tmz1t_1731.
- L-Glutamine => Carbamoyl phosphate. 2 ATP + L-Glutamine + HCO3- + H2O <=> 2 ADP + Orthophosphate + L-Glutamate + Carbamoyl phosphate (R00575, EC 6.3.5.5). Catalysed by carbamoyl-phosphate synthase large subunit: Tmz1t_1732; carbamoyl-phosphate synthase small subunit: Tmz1t_1731.
- L-Glutamine => D-Glucosamine 6-phosphate. L-Glutamine + D-Fructose 6-phosphate <=> L-Glutamate + D-Glucosamine 6-phosphate (R00768, EC 2.6.1.16). Catalysed by glutamine---fructose-6-phosphate transaminase (isomerizing): Tmz1t_3605.
- L-Glutamine => 5-Phosphoribosylamine. 5-Phosphoribosylamine + Diphosphate + L-Glutamate <=> L-Glutamine + 5-Phospho-alpha-D-ribose 1-diphosphate + H2O (R01072, EC 2.4.2.14). Catalysed by amidophosphoribosyltransferase: Tmz1t_3056.
- (S)-1-Pyrroline-5-carboxylate <=> L-Glutamate. (S)-1-Pyrroline-5-carboxylate + NAD+ + 2 H2O <=> L-Glutamate + NADH + H+ (R00707, EC 1.2.1.88). Catalysed by RHH-type transcriptional regulator, proline utilization regulon repressor / proline dehydrogenase / delta 1-pyrroline-5-carboxylate dehydrogenase: Tmz1t_0570.
- (S)-1-Pyrroline-5-carboxylate <=> L-Glutamate. (S)-1-Pyrroline-5-carboxylate + NADP+ + 2 H2O <=> L-Glutamate + NADPH + H+ (R00708, EC 1.2.1.88). Catalysed by RHH-type transcriptional regulator, proline utilization regulon repressor / proline dehydrogenase / delta 1-pyrroline-5-carboxylate dehydrogenase: Tmz1t_0570.
- L-Alanine <=> Pyruvate. L-Alanine + 2-Oxoglutarate <=> Pyruvate + L-Glutamate (R00258, EC 2.6.1.2). Catalysed by alanine-synthesizing transaminase: Tmz1t_2579.
- L-Aspartate => Oxaloacetate. L-Aspartate + H2O + Oxygen <=> Oxaloacetate + Ammonia + Hydrogen peroxide (R00357, EC 1.4.3.16). Catalysed by L-aspartate oxidase: Tmz1t_2322.
- L-Asparagine => L-Aspartate. L-Asparagine + H2O <=> L-Aspartate + Ammonia (R00485, EC 3.5.1.1). Catalysed by L-asparaginase: Tmz1t_0801.
- L-Aspartate <=> L-Asparagine. ATP + L-Aspartate + L-Glutamine + H2O <=> AMP + Diphosphate + L-Asparagine + L-Glutamate (R00578, EC 6.3.5.4). Catalysed by asparagine synthase (glutamine-hydrolysing): Tmz1t_3247, Tmz1t_3265, Tmz1t_3272.
- L-Aspartate => N6-(1,2-Dicarboxyethyl)-AMP. GTP + IMP + L-Aspartate <=> GDP + Orthophosphate + N6-(1,2-Dicarboxyethyl)-AMP (R01135, EC 6.3.4.4). Catalysed by adenylosuccinate synthase: Tmz1t_3379.
- N6-(1,2-Dicarboxyethyl)-AMP => Fumarate. N6-(1,2-Dicarboxyethyl)-AMP <=> Fumarate + AMP (R01083, EC 4.3.2.2). Catalysed by adenylosuccinate lyase: Tmz1t_3412.
- L-Aspartate => N-Carbamoyl-L-aspartate. Carbamoyl phosphate + L-Aspartate <=> Orthophosphate + N-Carbamoyl-L-aspartate (R01397, EC 2.1.3.2). Catalysed by aspartate carbamoyltransferase catalytic subunit: Tmz1t_3698.
- L-Aspartate => N-(L-Arginino)succinate. ATP + L-Citrulline + L-Aspartate <=> AMP + Diphosphate + N-(L-Arginino)succinate (R01954, EC 6.3.4.5). Catalysed by argininosuccinate synthase: Tmz1t_2674.
- N-(L-Arginino)succinate => Fumarate. N-(L-Arginino)succinate <=> Fumarate + L-Arginine (R01086, EC 4.3.2.1). Catalysed by argininosuccinate lyase: Tmz1t_1433.

## Compounds on the reference map, across all species
Ammonia; Pyruvate; L-Glutamate; 2-Oxoglutarate; Oxaloacetate; L-Alanine; Succinate; L-Aspartate; L-Glutamine; Fumarate; L-Asparagine; Citrate; Carbamoyl phosphate; Succinate semialdehyde; 4-Aminobutanoate; D-Glucosamine 6-phosphate; D-Aspartate; N-Carbamoyl-L-aspartate; 2-Oxoglutaramate; N-Acetyl-L-aspartate; 2-Oxosuccinamate; 5-Phosphoribosylamine; N-(L-Arginino)succinate; N6-(1,2-Dicarboxyethyl)-AMP; (S)-1-Pyrroline-5-carboxylate; N-Acetylaspartylglutamate; beta-Citryl-L-glutamate; N-Acetylaspartylglutamylglutamate

## Related pathways
- Glycolysis / Gluconeogenesis; Citrate cycle (TCA cycle); Arginine biosynthesis; Purine metabolism; Pyrimidine metabolism; Glycine, serine and threonine metabolism; Monobactam biosynthesis; Lysine biosynthesis; Arginine and proline metabolism; Histidine metabolism; beta-Alanine metabolism; Cyanoamino acid metabolism; D-Amino acid metabolism; Glutathione metabolism; Amino sugar and nucleotide sugar metabolism; Pyruvate metabolism; Glyoxylate and dicarboxylate metabolism; Butanoate metabolism; C5-Branched dibasic acid metabolism; Nicotinate and nicotinamide metabolism; Pantothenate and CoA biosynthesis; Porphyrin metabolism; Nitrogen metabolism
